1-deoxy-D-xylulose 5-phosphate biosynthesis in Delftia acidovorans SPH-1

Class: Metabolic intermediate biosynthesis. Proteins placed by automatic annotation (unreviewed entries).

Sub-pathway: 1-deoxy-D-xylulose 5-phosphate from D-glyceraldehyde 3-phosphate and pyruvate
Step 1 of 1: 1-deoxy-D-xylulose-5-phosphate synthase (EC 2.2.1.7). Genes: dxs (Daci_2242, A9BYY7)
  D-glyceraldehyde 3-phosphate + pyruvate + H(+) = 1-deoxy-D-xylulose 5-phosphate + CO2 [RHEA:12605]
